L-leucine biosynthesis in Candidatus Tremblayella phenacoccinincola

Class: Amino-acid biosynthesis. Proteins placed by automatic annotation (unreviewed entries).

Sub-pathway: L-leucine from 3-methyl-2-oxobutanoate
Step 2 of 4: 3-isopropylmalate dehydratase (EC 4.2.1.33). Genes: leuD (TPPER_00003, A0A2G0V7B6), leuC (TPPER_00002, A0A2G0V7B9)
  (2R,3S)-3-isopropylmalate = (2S)-2-isopropylmalate [RHEA:32287]
Step 3 of 4: 3-isopropylmalate dehydrogenase (EC 1.1.1.85). Genes: leuB (TPPER_00004, A0A2G0V7B4)
  (2R,3S)-3-isopropylmalate + NAD(+) = 4-methyl-2-oxopentanoate + CO2 + NADH [RHEA:32271]
